Organism: Eragrostis curvula
Source: MapMan bin assignment (PLAZA 5.0)

Genes assigned to this bin (4):
EJB05_17158, EJB05_22052, EJB05_23209, EJB05_34565

MapMan bin: RNA processing > pre-mRNA splicing > spliceosome-associated non-snRNP MOS4-associated complex (MAC) > core components > component MAC3
Identifier: 16.2.5.1.4
Parent bin: RNA processing > pre-mRNA splicing > spliceosome-associated non-snRNP MOS4-associated complex (MAC) > core components
